EMBL GEMs Nocardioides psychrotolerans CGMCC 1 11156: Other Amino Acid Metabolism
Organism: Nocardioides psychrotolerans CGMCC 1 11156
4 reactions and 4 genes.
The model file names no subsystems; reactions are grouped by the subsystem or pathway that their identifiers have in BiGG, VMH, KEGG or MetaCyc, so a group may be only a fragment of its pathway.

1. Amidase, EC 3.5.1.4
   H2O + Acetamide → Acetate + Ammonium  (cytosol)
   Genes: WP_091115775.1

2. Choline dehydrogenase, EC 1.1.1.1
   Choline + NAD+ → Betaine aldehyde + H+ + NADH  (cytosol)
   Genes: WP_091111350.1 or WP_091113658.1

3. D amino acid oxidase, EC 1.4.3.3
   D-Alanine + H2O + O2 → Hydrogen peroxide + Ammonium + Pyruvate  (cytosol)
   Genes: WP_091111528.1

4. G glutamyltransferase, EC 2.3.2.2
   L-Alanine + Reduced glutathione → Cys-Gly + 5 L Glutamyl L alanine  (cytosol)

Genes: WP_091115775.1, WP_091111350.1, WP_091113658.1, WP_091111528.1